MapMan bin: Carbohydrate metabolism > starch metabolism > degradation > sugar translocation > maltose transporter (MEX)
Species: Eucalyptus grandis
Database: MapMan bin assignment (PLAZA 5.0)
Identifier: 3.2.3.4.1
Parent bin: Carbohydrate metabolism > starch metabolism > degradation > sugar translocation

Genes assigned to this bin (1):
- LOC104450621 (maltose excess protein 1-like, chloroplastic)
